Mitochondrial fatty acid beta-oxidation in Pongo abelii

Class: Lipid metabolism. Proteins placed by automatic annotation (unreviewed entries).

Member: medium-chain acyl-CoA dehydrogenase (EC 1.3.8.7). Genes: ACADM (H2N709)
  hexanoyl-CoA + oxidized [electron-transfer flavoprotein] + H(+) = (2E)-hexenoyl-CoA + reduced [electron-transfer flavoprotein] [RHEA:43464]
  tetradecanoyl-CoA + oxidized [electron-transfer flavoprotein] + H(+) = (2E)-tetradecenoyl-CoA + reduced [electron-transfer flavoprotein] [RHEA:47316]
  oxidized [electron-transfer flavoprotein] + hexadecanoyl-CoA + H(+) = (2E)-hexadecenoyl-CoA + reduced [electron-transfer flavoprotein] [RHEA:43448]
  dodecanoyl-CoA + oxidized [electron-transfer flavoprotein] + H(+) = (2E)-dodecenoyl-CoA + reduced [electron-transfer flavoprotein] [RHEA:47296]
  a medium-chain 2,3-saturated fatty acyl-CoA + oxidized [electron-transfer flavoprotein] + H(+) = a medium-chain (2E)-enoyl-CoA + reduced [electron-transfer flavoprotein] [RHEA:14477]
  pentanoyl-CoA + oxidized [electron-transfer flavoprotein] + H(+) = (2E)-pentenoyl-CoA + reduced [electron-transfer flavoprotein] [RHEA:43456]
  decanoyl-CoA + oxidized [electron-transfer flavoprotein] + H(+) = (2E)-decenoyl-CoA + reduced [electron-transfer flavoprotein] [RHEA:48176]
  octanoyl-CoA + oxidized [electron-transfer flavoprotein] + H(+) = (2E)-octenoyl-CoA + reduced [electron-transfer flavoprotein] [RHEA:48180]
Member: long-chain-acyl-CoA dehydrogenase (EC 1.3.8.8). Genes: ACADL (A0A8I5YPX3)
  hexanoyl-CoA + oxidized [electron-transfer flavoprotein] + H(+) = (2E)-hexenoyl-CoA + reduced [electron-transfer flavoprotein] [RHEA:43464]
  tetradecanoyl-CoA + oxidized [electron-transfer flavoprotein] + H(+) = (2E)-tetradecenoyl-CoA + reduced [electron-transfer flavoprotein] [RHEA:47316]
  oxidized [electron-transfer flavoprotein] + hexadecanoyl-CoA + H(+) = (2E)-hexadecenoyl-CoA + reduced [electron-transfer flavoprotein] [RHEA:43448]
  dodecanoyl-CoA + oxidized [electron-transfer flavoprotein] + H(+) = (2E)-dodecenoyl-CoA + reduced [electron-transfer flavoprotein] [RHEA:47296]
  decanoyl-CoA + oxidized [electron-transfer flavoprotein] + H(+) = (2E)-decenoyl-CoA + reduced [electron-transfer flavoprotein] [RHEA:48176]
  octanoyl-CoA + oxidized [electron-transfer flavoprotein] + H(+) = (2E)-octenoyl-CoA + reduced [electron-transfer flavoprotein] [RHEA:48180]
  octadecanoyl-CoA + oxidized [electron-transfer flavoprotein] + H(+) = (2E)-octadecenoyl-CoA + reduced [electron-transfer flavoprotein] [RHEA:47240]
  eicosanoyl-CoA + oxidized [electron-transfer flavoprotein] + H(+) = (2E)-eicosenoyl-CoA + reduced [electron-transfer flavoprotein] [RHEA:47236]
  a long-chain 2,3-saturated fatty acyl-CoA + oxidized [electron-transfer flavoprotein] + H(+) = a long-chain (2E)-enoyl-CoA + reduced [electron-transfer flavoprotein] [RHEA:17721]
  oxidized [electron-transfer flavoprotein] + (9Z)-octadecenoyl-CoA + H(+) = (2E,9Z)-octadecadienoyl-CoA + reduced [electron-transfer flavoprotein] [RHEA:47300]
  (5Z)-tetradecenoyl-CoA + oxidized [electron-transfer flavoprotein] + H(+) = (2E,5Z)-tetradecadienoyl-CoA + reduced [electron-transfer flavoprotein] [RHEA:47448]
  docosanoyl-CoA + oxidized [electron-transfer flavoprotein] + H(+) = (2E)-docosenoyl-CoA + reduced [electron-transfer flavoprotein] [RHEA:47228]
  (5E)-tetradecenoyl-CoA + oxidized [electron-transfer flavoprotein] + H(+) = (2E,5E)-tetradecadienoyl-CoA + reduced [electron-transfer flavoprotein] [RHEA:49828]
  tetracosanoyl-CoA + oxidized [electron-transfer flavoprotein] + H(+) = (2E)-tetracosenoyl-CoA + reduced [electron-transfer flavoprotein] [RHEA:47232]
